L-proline biosynthesis in Marivita hallyeonensis

Class: Amino-acid biosynthesis. Proteins placed by automatic annotation (unreviewed entries).

Sub-pathway: L-glutamate 5-semialdehyde from L-glutamate
Step 1 of 2: glutamate 5-kinase (EC 2.7.2.11). Genes: proB (SAMN05443551_2935, A0A1M5VLD1)
  L-glutamate + ATP = L-glutamyl 5-phosphate + ADP [RHEA:14877]
Step 2 of 2: glutamate-5-semialdehyde dehydrogenase (EC 1.2.1.41). Genes: proA (SAMN05443551_2934, A0A1M5VL95)
  L-glutamate 5-semialdehyde + phosphate + NADP(+) = L-glutamyl 5-phosphate + NADPH + H(+) [RHEA:19541]

Sub-pathway: L-proline from L-glutamate 5-semialdehyde
Step 1 of 1: pyrroline-5-carboxylate reductase (EC 1.5.1.2). Genes: proC (SAMN05443551_3925, A0A1M5XFT0)
  L-proline + NAD(+) = (S)-1-pyrroline-5-carboxylate + NADH + 2 H(+) [RHEA:14105]
  L-proline + NADP(+) = (S)-1-pyrroline-5-carboxylate + NADPH + 2 H(+) [RHEA:14109]
